# RNA processing > RNA 5'-end capping > CBP80-CBP20 mRNA Cap-Binding complex (CBC) > component CBP20

Organism: Oryza brachyantha
Source: MapMan bin assignment (PLAZA 5.0)

Genes assigned to this bin (1):
- LOC102705879 (nuclear cap-binding protein subunit 2)

Identifier: 16.1.3.2
Parent bin: RNA processing > RNA 5'-end capping > CBP80-CBP20 mRNA Cap-Binding complex (CBC)
